Pathway: Biosynthesis of various plant secondary metabolites - Alloalcanivorax dieselolei
KEGG pathway adi00999
Organism: Alloalcanivorax dieselolei (Prokaryotes > Bacteria > other Gammaproteobacteria > Alloalcanivorax)
Genes are placed on KEGG's reference pathway by orthology. The organism may not use every step.
Class: Metabolism > Biosynthesis of other secondary metabolites

Reactions:
  L-Methionine => S-Adenosyl-L-methionine. Orthophosphate + Diphosphate + S-Adenosyl-L-methionine <=> ATP + L-Methionine + H2O (R00177, EC 2.5.1.6). Catalysed by S-adenosylmethionine synthetase: metK (B5T_00254).
  3-Dehydroshikimate => 3,5-Dehydroshikimate. 3-Dehydroshikimate + NADP+ <=> 3,5-Dehydroshikimate + NADPH + H+ (R12885, EC 1.1.1.25). Catalysed by shikimate dehydrogenase: aroE (B5T_00123).
